Organism: Vanilla planifolia
Source: MapMan bin assignment (PLAZA 5.0)

Genes assigned to this bin (36):
HPP92_009082, HPP92_027437, HPP92_017317, HPP92_015334, HPP92_014760, HPP92_014905, HPP92_015206, HPP92_003619, HPP92_019946, HPP92_008164, HPP92_028251, HPP92_000288, HPP92_015508, HPP92_026510, HPP92_003098, HPP92_021031, HPP92_005554, HPP92_023414, HPP92_014891, HPP92_002490, HPP92_012399, HPP92_014497, HPP92_022659, HPP92_018192, HPP92_003217,
HPP92_012371, HPP92_022614, HPP92_025456, HPP92_016140, HPP92_020047, HPP92_014504, HPP92_002423, HPP92_018037, HPP92_015301, HPP92_008032, HPP92_004899

MapMan bin: RNA biosynthesis > transcriptional regulation > MYB  transcription factor superfamily > transcription factor (MYB-related)
Identifier: 15.5.2.2
Parent bin: RNA biosynthesis > transcriptional regulation > MYB  transcription factor superfamily
